One subsystem of EMBL GEMs Clostridium populeti 743A, a genome-scale metabolic model of Clostridium populeti 743A: 3 reactions and 1 gene.
The model file names no subsystems; reactions are grouped by the subsystem or pathway that their identifiers have in BiGG, VMH, KEGG or MetaCyc, so a group may be only a fragment of its pathway.

1. Mannase
   H2O + Mannotetraose → D-Mannose + Mannotriose (beta-1,4)  (cytosol)
   Genes: WP_092561137.1

2. Mannase
   H2O + Mannotriose (beta-1,4) → D-Mannose + Mannobiose (beta-1,4)  (cytosol)
   Genes: WP_092561137.1

3. Mannase
   H2O + Mannobiose (beta-1,4) → 2 D-Mannose  (cytosol)
   Genes: WP_092561137.1

Subsystem: Mannan Metabolism